Lysine degradation - Drosophila melanogaster (fruit fly)
KEGG pathway dme00310
Organism: Drosophila melanogaster (fruit fly) (Eukaryotes > Animals > Insects > Diptera)
The steps and any description are KEGG's general ones. This genome's genes are matched to them by orthology.
Class: Metabolism > Amino acid metabolism

[Lysine degradation, lysine => saccharopine => acetoacetyl-CoA (module M00032, partly present)]
(1) L-Lysine => N6-(L-1,3-Dicarboxypropyl)-L-lysine. N6-(L-1,3-Dicarboxypropyl)-L-lysine + NADP+ + H2O <=> L-Lysine + 2-Oxoglutarate + NADPH + H+ (R00716, EC 1.5.1.8). Catalysed by alpha-aminoadipic semialdehyde synthase: LKRSDH (Dmel_CG7144).
(2) N6-(L-1,3-Dicarboxypropyl)-L-lysine <=> L-2-Aminoadipate 6-semialdehyde. N6-(L-1,3-Dicarboxypropyl)-L-lysine + NAD+ + H2O <=> L-Glutamate + L-2-Aminoadipate 6-semialdehyde + NADH + H+ (R02313, EC 1.5.1.9). Catalysed by alpha-aminoadipic semialdehyde synthase: LKRSDH.
(3) L-2-Aminoadipate 6-semialdehyde => L-2-Aminoadipate. L-2-Aminoadipate 6-semialdehyde + NAD+ + H2O <=> L-2-Aminoadipate + NADH + H+ (R03102, EC 1.2.1.31). Catalysed by aldehyde dehydrogenase family 7 member A1: Aldh7A1 (Dmel_CG9629). Alternatively: L-2-Aminoadipate 6-semialdehyde + NADP+ + H2O <=> L-2-Aminoadipate + NADPH + H+ (R03103, EC 1.2.1.31). Catalysed by aldehyde dehydrogenase family 7 member A1: Aldh7A1.
(4) L-2-Aminoadipate <=> 2-Oxoadipate. Reaction R01939. No gene is listed for this step.
(5) 2-Oxoadipate + Enzyme N6-(lipoyl)lysine => [Dihydrolipoyllysine-residue succinyltransferase] S-glutaryldihydrolipoyllysine. 2-Oxoadipate + Enzyme N6-(lipoyl)lysine <=> [Dihydrolipoyllysine-residue succinyltransferase] S-glutaryldihydrolipoyllysine + CO2 (R01940, EC 1.2.4.-). Catalysed by 2-oxoadipate dehydrogenase E1 component: CG1544 (Dmel_CG1544). Alternatively: 2-Oxoadipate + Thiamin diphosphate <=> 4-Carboxy-1-hydroxybutyryl-ThPP + CO2 (R13166, EC 1.2.4.-). Catalysed by 2-oxoadipate dehydrogenase E1 component: CG1544. Then: 4-Carboxy-1-hydroxybutyryl-ThPP + Enzyme N6-(lipoyl)lysine <=> [Dihydrolipoyllysine-residue succinyltransferase] S-glutaryldihydrolipoyllysine + Thiamin diphosphate (R13167, EC 1.2.4.-). Catalysed by 2-oxoadipate dehydrogenase E1 component: CG1544.
(6) [Dihydrolipoyllysine-residue succinyltransferase] S-glutaryldihydrolipoyllysine => Glutaryl-CoA. Glutaryl-CoA + Enzyme N6-(dihydrolipoyl)lysine <=> CoA + [Dihydrolipoyllysine-residue succinyltransferase] S-glutaryldihydrolipoyllysine (R02571, EC 2.3.1.61). Catalysed by 2-oxoglutarate dehydrogenase E2 component (dihydrolipoamide succinyltransferase): CG5214 (Dmel_CG5214).
* Alternative to steps 5-6: 2-Oxoadipate => Glutaryl-CoA. 2-Oxoadipate + CoA + NAD+ <=> Glutaryl-CoA + CO2 + NADH + H+ (R01933, EC 1.2.1.-). Catalysed by dihydrolipoyl dehydrogenase: CG7430 (Dmel_CG7430); 2-oxoglutarate dehydrogenase E2 component (dihydrolipoamide succinyltransferase): CG5214; 2-oxoadipate dehydrogenase E1 component: CG1544.
(7) New starting compound: Enzyme N6-(dihydrolipoyl)lysine => Enzyme N6-(lipoyl)lysine. Enzyme N6-(dihydrolipoyl)lysine + NAD+ <=> Enzyme N6-(lipoyl)lysine + NADH + H+ (R07618, EC 1.8.1.4). Catalysed by dihydrolipoyl dehydrogenase: CG7430.
(8) From the product of step 6: Glutaryl-CoA => Crotonoyl-CoA. Glutaryl-CoA + Electron-transferring flavoprotein <=> Crotonoyl-CoA + Reduced electron-transferring flavoprotein + CO2 (R02488, EC 1.3.8.6). Catalysed by glutaryl-CoA dehydrogenase: CG9547 (Dmel_CG9547).
(9) Crotonoyl-CoA => (S)-3-Hydroxybutanoyl-CoA. (S)-3-Hydroxybutanoyl-CoA <=> Crotonoyl-CoA + H2O (R03026, EC 4.2.1.17). Catalysed by enoyl-CoA hydratase: Echs1 (Dmel_CG6543); enoyl-CoA hydratase / long-chain 3-hydroxyacyl-CoA dehydrogenase: Mtpalpha (Dmel_CG4389).
(10) (S)-3-Hydroxybutanoyl-CoA <=> Acetoacetyl-CoA. Reaction R01975. No gene is listed for this step.

[Further reactions]
* Acetoacetyl-CoA => Acetyl-CoA. 2 Acetyl-CoA <=> CoA + Acetoacetyl-CoA (R00238, EC 2.3.1.9). Catalysed by acetyl-CoA C-acetyltransferase: Acat1 (Dmel_CG10932), Acat2 (Dmel_CG9149).
* Protein lysine => Procollagen 5-hydroxy-L-lysine. Protein lysine + 2-Oxoglutarate + Oxygen <=> Procollagen 5-hydroxy-L-lysine + Succinate + CO2 (R03376, EC 1.14.11.4). Catalysed by procollagen-lysine,2-oxoglutarate 5-dioxygenase, invertebrate: Plod (Dmel_CG6199).
* Procollagen 5-hydroxy-L-lysine => 5-(D-Galactosyloxy)-L-lysine-procollagen. UDP-alpha-D-galactose + Procollagen 5-hydroxy-L-lysine <=> UDP + 5-(D-Galactosyloxy)-L-lysine-procollagen (R03380, EC 2.4.1.50). Catalysed by collagen beta-1,O-galactosyltransferase: CG31915 (Dmel_CG31915).
* L-Hydroxylysine => 5-Phosphooxy-L-lysine. GTP + L-Hydroxylysine <=> GDP + 5-Phosphooxy-L-lysine (R03378, EC 2.7.1.81). Catalysed by hydroxylysine kinase: CG31751 (Dmel_CG31751).
* Protein lysine => Protein N6-methyl-L-lysine. Protein lysine + S-Adenosyl-L-methionine <=> Protein N6-methyl-L-lysine + S-Adenosyl-L-homocysteine (R03875, EC 2.1.1.354, 2.1.1.355, 2.1.1.356, 2.1.1.357, 2.1.1.359, 2.1.1.360, 2.1.1.361, 2.1.1.367, 2.1.1.60). Catalysed by [histone H3]-lysine9 N-methyltransferase (ecotropic virus integration site 1 protein): ham (Dmel_CG31753); [histone H3]-lysine4 N-trimethyltransferase ASH1L: ash1 (Dmel_CG8887); [histone H3]-lysine4 N-trimethyltransferase MLL1: trx (Dmel_CG8651); [histone H3]-lysine4 N-trimethyltransferase MLL3: trr (Dmel_CG3848); [histone H3]-lysine9 N-trimethyltransferase SUV39H: Su(var)3-9 (Dmel_CG43664); [histone H3]-lysine9 N-trimethyltransferase EHMT: G9a (Dmel_CG2995); [histone H3]-lysine4 N-trimethyltransferase SETD1: Set1 (Dmel_CG40351); [histone H3]-lysine36 N-trimethyltransferase: Set2 (Dmel_CG1716); [histone H3]-lysine36 N-dimethyltransferase NSD2: NSD (Dmel_CG4976); [histone H3]-lysine4/36 N-trimethyltransferase SMYD: Smyd3 (Dmel_CG13761); [histone H3]-lysine79 N-trimethyltransferase: gpp (Dmel_CG42803); [histone H4]-lysine20 N-methyltransferase SETD8: Set8 (Dmel_CG3307); [histone H3]-lysine27 N-trimethyltransferase EZH2: E(z) (Dmel_CG6502); [histone H3]-lysine36 N-dimethyltransferase SETMAR: CG4565 (Dmel_CG4565); calmodulin-lysine N-methyltransferase: CG10947 (Dmel_CG10947).
* Protein N6-methyl-L-lysine => Protein N6,N6-dimethyl-L-lysine. S-Adenosyl-L-methionine + Protein N6-methyl-L-lysine <=> S-Adenosyl-L-homocysteine + Protein N6,N6-dimethyl-L-lysine (R04866, EC 2.1.1.354, 2.1.1.355, 2.1.1.356, 2.1.1.357, 2.1.1.359, 2.1.1.360, 2.1.1.362, 2.1.1.60). Catalysed by [histone H3]-lysine4 N-trimethyltransferase ASH1L: ash1; [histone H3]-lysine4 N-trimethyltransferase MLL1: trx; [histone H3]-lysine4 N-trimethyltransferase MLL3: trr; [histone H3]-lysine9 N-trimethyltransferase SUV39H: Su(var)3-9; [histone H3]-lysine9 N-trimethyltransferase EHMT: G9a; [histone H3]-lysine4 N-trimethyltransferase SETD1: Set1; [histone H3]-lysine36 N-trimethyltransferase: Set2; [histone H3]-lysine36 N-dimethyltransferase NSD2: NSD; [histone H3]-lysine4/36 N-trimethyltransferase SMYD: Smyd3; [histone H3]-lysine79 N-trimethyltransferase: gpp; [histone H4]-N-methyl-L-lysine20 N-methyltransferase: Hmt4-20 (Dmel_CG13363); [histone H3]-lysine27 N-trimethyltransferase EZH2: E(z); [histone H3]-lysine36 N-dimethyltransferase SETMAR: CG4565; calmodulin-lysine N-methyltransferase: CG10947.
* Protein N6,N6-dimethyl-L-lysine => Protein N6,N6,N6-trimethyl-L-lysine. S-Adenosyl-L-methionine + Protein N6,N6-dimethyl-L-lysine <=> S-Adenosyl-L-homocysteine + Protein N6,N6,N6-trimethyl-L-lysine (R04867, EC 2.1.1.354, 2.1.1.355, 2.1.1.356, 2.1.1.359, 2.1.1.360, 2.1.1.366, 2.1.1.60). Catalysed by [histone H3]-lysine4 N-trimethyltransferase ASH1L: ash1; [histone H3]-lysine4 N-trimethyltransferase MLL1: trx; [histone H3]-lysine4 N-trimethyltransferase MLL3: trr; [histone H3]-lysine9 N-trimethyltransferase SUV39H: Su(var)3-9; [histone H3]-lysine9 N-trimethyltransferase EHMT: G9a; [histone H3]-N6,N6-dimethyl-lysine9 N-methyltransferase: egg (Dmel_CG12196); [histone H3]-lysine4 N-trimethyltransferase SETD1: Set1; [histone H3]-lysine36 N-trimethyltransferase: Set2; [histone H3]-lysine36 N-dimethyltransferase NSD2: NSD; [histone H3]-lysine4/36 N-trimethyltransferase SMYD: Smyd3; [histone H3]-lysine79 N-trimethyltransferase: gpp; [histone H3]-lysine27 N-trimethyltransferase EZH2: E(z); calmodulin-lysine N-methyltransferase: CG10947.
* 4-Trimethylammoniobutanal => 4-Trimethylammoniobutanoate. 4-Trimethylammoniobutanal + NAD+ + H2O <=> 4-Trimethylammoniobutanoate + NADH + H+ (R03283, EC 1.2.1.3). Catalysed by aldehyde dehydrogenase (NAD+): CG31075 (Dmel_CG31075), Aldh (Dmel_CG3752); aldehyde dehydrogenase family 7 member A1: Aldh7A1.
* 4-Trimethylammoniobutanoate => Carnitine. 4-Trimethylammoniobutanoate + 2-Oxoglutarate + Oxygen <=> Carnitine + Succinate + CO2 (R02397, EC 1.14.11.1). Catalysed by gamma-butyrobetaine dioxygenase: CG10814 (Dmel_CG10814), Tmlh (Dmel_CG4335), CG5321 (Dmel_CG5321).

[Compounds on the reference map, across all species]
Acetyl-CoA; 2-Oxoglutarate; Glycine; Succinate; L-Lysine; Thiamin diphosphate; Butanoyl-CoA; Acetoacetate; 2-Oxoadipate; Acetoacetyl-CoA; L-Pipecolate; 5-Aminopentanoate; N6-(L-1,3-Dicarboxypropyl)-L-lysine; (S)-2,3,4,5-Tetrahydropyridine-2-carboxylate; Carnitine; Glutarate; Glutaryl-CoA; D-Lysine; Crotonoyl-CoA; L-2-Aminoadipate; 5-Aminopentanamide; (R)-2-Hydroxyglutarate; (3S)-3,6-Diaminohexanoate; (S)-3-Hydroxybutanoyl-CoA; 4-Trimethylammoniobutanal; 4-Trimethylammoniobutanoate; (3S,5S)-3,5-Diaminohexanoate; Procollagen 5-hydroxy-L-lysine; (3S)-3-Hydroxy-N6,N6,N6-trimethyl-L-lysine; Cadaverine; Protein lysine; N6-Acetyl-L-lysine; 5-Acetamidopentanoate; (S)-2-Hydroxyglutarate; 6-Amino-2-oxohexanoate; 5-Oxopentanoate; 5-Phosphooxy-L-lysine; (S)-5-Amino-3-oxohexanoic acid; N6,N6,N6-Trimethyl-L-lysine; D-Lysopine; L-2-Aminoadipate 6-semialdehyde; Delta1-Piperideine-2-carboxylate; 5-(D-Galactosyloxy)-L-lysine-procollagen; (2R,5S)-2,5-Diaminohexanoate; L-3-Aminobutyryl-CoA; Protein N6-methyl-L-lysine; Protein N6,N6-dimethyl-L-lysine; Protein N6,N6,N6-trimethyl-L-lysine; 6-Acetamido-2-oxohexanoate; 2-Amino-5-oxohexanoate; [Dihydrolipoyllysine-residue succinyltransferase] S-glutaryldihydrolipoyllysine; 5-Aminopentanal; Enzyme N6-(lipoyl)lysine; Enzyme N6-(dihydrolipoyl)lysine; L-Hydroxylysine; 4-Carboxy-1-hydroxybutyryl-ThPP

[Related pathways]
* Citrate cycle (TCA cycle); Biotin metabolism

[References]
* Vaz FM and Wanders RJ. Carnitine biosynthesis in mammals. Biochem J 361:417-29 (2002) doi:10.1042/bj3610417
* Large PJ and Robertson A. The route of lysine breakdown in Candida tropicalis. FEMS Microbiol Lett 66:209-13 (1991) PMID:1682209
